L-tryptophan degradation via kynurenine pathway in Aspergillus parasiticus

Class: Amino-acid degradation. Proteins placed by automatic annotation (unreviewed entries).

Sub-pathway: L-kynurenine from L-tryptophan
Step 2 of 2: arylformamidase (EC 3.5.1.9). Genes: BDV34DRAFT_152037 (A0A5N6E0A9)
  N-formyl-L-kynurenine + H2O = L-kynurenine + formate + H(+) [RHEA:13009]
